Organism: Eragrostis curvula
Source: MapMan bin assignment (PLAZA 5.0)

Genes assigned to this bin (3):
- EJB05_07219
- EJB05_08214
- EJB05_08227

MapMan bin: Protein homeostasis > autophagy > initiation complex > kinase component ATG1
Identifier: 19.3.1.1
Parent bin: Protein homeostasis > autophagy > initiation complex
